One subsystem of Paraburkholderia_fungorum_MAG_02_testmultiplegenomes (TheMEMOLab/SalmonMicrobialGenomeAtlas_SMGA), a genome-scale metabolic model of Paraburkholderia fungorum: 5 reactions and 15 genes.
The model file names no subsystems; reactions are grouped by the subsystem or pathway that their identifiers have in BiGG, VMH, KEGG or MetaCyc, so a group may be only a fragment of its pathway.

1. glutathione hydrogen peroxide oxidoreductase, EC 1.11.1.9
   Hydrogen peroxide + 2 Reduced glutathione -> 2 H2O + Oxidized glutathione  (cytosol)
   Genes: Paraburkholderia_fungorum_MAG_02__testmultiplegenomes.RAST.CDS.8050 or Paraburkholderia_fungorum_MAG_02__testmultiplegenomes.RAST.CDS.5972

2. glutathione gamma glutamylaminopeptidase, EC 2.3.2.2, 3.4.19.13
   H2O + Reduced glutathione <-> L-Glutamate + Cys Gly  (cytosol)
   Genes: Paraburkholderia_fungorum_MAG_02__testmultiplegenomes.RAST.CDS.7451 or Paraburkholderia_fungorum_MAG_02__testmultiplegenomes.RAST.CDS.1545 or Paraburkholderia_fungorum_MAG_02__testmultiplegenomes.RAST.CDS.7062 or Paraburkholderia_fungorum_MAG_02__testmultiplegenomes.RAST.CDS.7897 or Paraburkholderia_fungorum_MAG_02__testmultiplegenomes.RAST.CDS.3053

3. L cysteinylglycine dipeptidase, EC 3.4.11.1, 3.4.11.2, 3.4.11.23
   H2O + Cys Gly <-> Glycine + L-Cysteine  (cytosol)
   Genes: (Paraburkholderia_fungorum_MAG_02__testmultiplegenomes.RAST.CDS.3560 or Paraburkholderia_fungorum_MAG_02__testmultiplegenomes.RAST.CDS.8068) or Paraburkholderia_fungorum_MAG_02__testmultiplegenomes.RAST.CDS.3477 or Paraburkholderia_fungorum_MAG_02__testmultiplegenomes.RAST.CDS.5124 or Paraburkholderia_fungorum_MAG_02__testmultiplegenomes.RAST.CDS.3493 or Paraburkholderia_fungorum_MAG_02__testmultiplegenomes.RAST.CDS.3477

4. L glutamate L cysteine gamma ligase ADP forming, EC 6.3.2.2
   ATP + L-Glutamate + L-Cysteine -> H+ + ADP + Phosphate + Gamma-L-Glutamyl-L-cysteine  (cytosol)
   Genes: Paraburkholderia_fungorum_MAG_02__testmultiplegenomes.RAST.CDS.4894 or Paraburkholderia_fungorum_MAG_02__testmultiplegenomes.RAST.CDS.2045

5. gamma L glutamyl L cysteine glycine ligase ADP forming, EC 6.3.2.3
   ATP + Glycine + Gamma-L-Glutamyl-L-cysteine -> H+ + ADP + Phosphate + Reduced glutathione  (cytosol)
   Genes: Paraburkholderia_fungorum_MAG_02__testmultiplegenomes.RAST.CDS.8609

Subsystem: Glutathione metabolism